Organism: Oharaeibacter diazotrophicus. Proteins placed by automatic annotation (unreviewed entries).

Member: pyrroloquinoline-quinone synthase (EC 1.3.3.11). Genes: pqqC (EDD54_1634, A0A4R6RNI3)
  6-(2-amino-2-carboxyethyl)-7,8-dioxo-1,2,3,4,7,8-hexahydroquinoline-2,4-dicarboxylate + 3 O2 = pyrroloquinoline quinone + 2 H2O2 + 2 H2O + H(+) [RHEA:10692]
Member: PqqA peptide cyclase (EC 1.21.98.4). Genes: pqqE (EDD54_1636, A0A4R6RNT8)
  [PQQ precursor protein] + S-adenosyl-L-methionine = E-Y cross-linked-[PQQ precursor protein] + 5'-deoxyadenosine + L-methionine + H(+) [RHEA:56836]
Other members. Genes: pqqB (EDD54_1633, A0A4R6RME2), EDD54_1635 (A0A4R6RPF6)

Pathway: pyrroloquinoline quinone biosynthesis (cofactor biosynthesis) in Oharaeibacter diazotrophicus.
